MapMan bin: Protein biosynthesis > mRNA quality control > NMD Nonsense-Mediated Decay > SMG1C protein kinase complex > component SMG8
Species: Citrus clementina
Database: MapMan bin assignment (PLAZA 5.0)
Identifier: 17.3.2.2.2
Parent bin: Protein biosynthesis > mRNA quality control > NMD Nonsense-Mediated Decay > SMG1C protein kinase complex

Genes assigned to this bin (1):
- LOC18034390 (uncharacterized LOC18034390)
